Organism: Raineyella fluvialis. Proteins placed by automatic annotation (unreviewed entries).

Sub-pathway: L-serine from 3-phospho-D-glycerate
Step 1 of 3: phosphoglycerate dehydrogenase (EC 1.1.1.95); 2-oxoglutarate reductase (EC 1.1.1.399). Genes: serA (Rai3103_13095, A0A5Q2FH36)
  (2R)-3-phosphoglycerate + NAD(+) = 3-phosphooxypyruvate + NADH + H(+) [RHEA:12641]
  (R)-2-hydroxyglutarate + NAD(+) = 2-oxoglutarate + NADH + H(+) [RHEA:49612]
Step 2 of 3: phosphoserine transaminase (EC 2.6.1.52). Genes: Rai3103_10370 (A0A5Q2FB46)
  O-phospho-L-serine + 2-oxoglutarate = 3-phosphooxypyruvate + L-glutamate [RHEA:14329]
  4-(phosphooxy)-L-threonine + 2-oxoglutarate = (R)-3-hydroxy-2-oxo-4-phosphooxybutanoate + L-glutamate [RHEA:16573]

Pathway: L-serine biosynthesis (amino-acid biosynthesis) in Raineyella fluvialis.
